tRNA-uridine 2-thiolation and selenation (bacteria)

Organism: Dokdonia sp. MED134
Source: GCF_000152925Cyc (gene list; steps from MetaCyc) (computationally predicted pathway/genome database)

Reaction steps:
1. L-cysteine + a [TusA]-L-cysteine => L-alanine + a [TusA sulfur-carrier protein]-S-sulfanyl-L-cysteine (EC 2.8.1.7; RXN-22700)
2. a [TusA sulfur-carrier protein]-S-sulfanyl-L-cysteine + a [TusD]-L-cysteine => a [TusA]-L-cysteine + a [TusD sulfur-carrier protein]-S-sulfanyl-L-cysteine (EC 2.8.1; RXN-18709)
3. a [TusD sulfur-carrier protein]-S-sulfanyl-L-cysteine + a [TusE sulfur carrier protein]-L-cysteine => a [TusD]-L-cysteine + a [TusE sulfur carrier protein]-S-sulfanylcysteine (EC 2.8.1; RXN-18708)
4. a [TusE sulfur carrier protein]-S-sulfanylcysteine + a [tRNA-uridine 2-sulfurtransferase]-L-cysteine => a [tRNA-uridine 2-sulfurtransferase]-S-sulfanyl-L-cysteine + a [TusE sulfur carrier protein]-L-cysteine (EC 2.8.1; RXN-22699)
5. a uridine34 in tRNA + a [tRNA-uridine 2-sulfurtransferase]-S-sulfanyl-L-cysteine + ATP + a reduced two electron carrier => a 2-thiouridine34 in tRNA + a [tRNA-uridine 2-sulfurtransferase]-L-cysteine + AMP + diphosphate + an oxidized electron carrier + H+ (EC 2.8.1.13; RXN0-2023)
6. a 2-thiouridine34 in tRNA + GTP + a 5,10-methylenetetrahydrofolate + glycine + H2O + an oxidized electron carrier => a 5-carboxymethylaminomethyl-2-thiouridine34 in tRNA + GDP + phosphate + a 7,8-dihydrofolate + H+ + a reduced two electron carrier (RXN-18710)
7. a 5-carboxymethylaminomethyl-2-thiouridine34 in tRNA + H2O + an oxidized electron carrier => a 5-(aminomethyl)-2-thiouridine34 in tRNA + glyoxylate + a reduced two electron carrier (RXN0-7081)
8. S-adenosyl-L-methionine + a 5-(aminomethyl)-2-thiouridine34 in tRNA => S-adenosyl-L-homocysteine + a 5-[(methylamino)methyl]-2-thiouridine34 in tRNA + H+ (EC 2.1.1.61; RXN0-5144)
9. geranyl diphosphate + a 5-[(methylamino)methyl]-2-thiouridine34 in tRNA => a 5-methylaminomethyl-2-(S-geranyl)thiouridine34 in tRNA + diphosphate (RXN-20755)
10. selenophosphate + a 5-methylaminomethyl-2-(S-geranyl)thiouridine34 in tRNA => a 5-methylaminomethyl-2-(Se-phospho)selenouridine34 in tRNA + (2E)-3,7-dimethylocta-2,6-diene-1-thiol (RXN-20756)
11. a 5-methylaminomethyl-2-(Se-phospho)selenouridine34 in tRNA + H2O => a 5-methylaminomethyl-2-selenouridine34 in tRNA + phosphate (RXN-20757)

Genes (5): MED134_RS03355, MED134_RS13900, MED134_RS10865, MED134_RS01690, MED134_RS09175

Identifier: PWY-7892
Pathway class: Nucleic Acid Processing
Linked pathways: a uridine34 in tRNA -> tRNA processing
Expected taxonomic range: Bacteria
